Organism: Acetomicrobium hydrogeniformans ATCC BAA-1850. Proteins placed by automatic annotation (unreviewed entries).

Sub-pathway: CMP-3-deoxy-D-manno-octulosonate from 3-deoxy-D-manno-octulosonate and CTP
Step 1 of 1: 3-deoxy-manno-octulosonate cytidylyltransferase (EC 2.7.7.38). Genes: kdsB (HMPREF1705_02904, A0A0T5XCJ5)
  3-deoxy-alpha-D-manno-oct-2-ulosonate + CTP = CMP-3-deoxy-beta-D-manno-octulosonate + diphosphate [RHEA:23448]

Pathway: CMP-3-deoxy-D-manno-octulosonate biosynthesis (nucleotide-sugar biosynthesis) in Acetomicrobium hydrogeniformans ATCC BAA-1850.
